# Two-component system - Rhodoferax sp. WC2427
KEGG pathway rhof02020
Organism: Rhodoferax sp. WC2427 (Prokaryotes > Bacteria > Betaproteobacteria > Rhodoferax)
Genes are placed on KEGG's reference pathway by orthology. The organism may not use every step.
Class: Environmental Information Processing > Signal transduction

[Interactions and regulation (reference wiring, genes placed by orthology)]
  Orthophosphate is linked to phoR (relation type not given).
  phoR activates phoB by phosphorylation.
  Potassium cation is linked to AB3G31_09795 [envZ] (relation type not given).
  AB3G31_09795 [envZ] activates ompR by phosphorylation.
  creC activates creB by phosphorylation.
  L-Noradrenaline/L-Adrenaline activates AB3G31_00815 [qseC].
  AB3G31_00815 [qseC] activates AB3G31_00810 [qseB] by phosphorylation.
  AB3G31_00810 [qseB] induces expression of AB3G31_02460 [fliC]/AB3G31_02465 [fliC], AB3G31_02375 [fliA], motA, flhD and flhC.
  Potassium cation activates AB3G31_21295 [kdpD].
  AB3G31_21295 [kdpD] activates kdpE by phosphorylation.
  kdpE induces expression of kdpA, kdpB and kdpC.
  AB3G31_13615 [tctE] activates AB3G31_13610 [tctD] by phosphorylation.
  AB3G31_13610 [tctD] induces expression of AB3G31_03805 [tctA]/AB3G31_13595 [tctA], AB3G31_03800 [tctB]/AB3G31_13600 [tctB] and AB3G31_02030 [tctC]/AB3G31_05810 [tctC]/AB3G31_13605 [tctC].
  AB3G31_12420 [glnD] activates AB3G31_13090 [glnB].
  AB3G31_13090 [glnB] activates glnL.
  glnL activates ntrC by phosphorylation.
  ntrC induces expression of AB3G31_00410 [glnA]/AB3G31_13400 [glnA].
  Nitrogen is linked to glnL and AB3G31_02680 [ntrY] (relation type not given).
  AB3G31_02680 [ntrY] activates AB3G31_02675 [ntrX] by phosphorylation.
  AB3G31_02890 [pilS] activates the complex of AB3G31_02885 [pilR] + AB3G31_20125 [rpoN] by phosphorylation.
  The complex of AB3G31_02885 [pilR] + AB3G31_20125 [rpoN] induces expression of AB3G31_01930 [pilA].
  L-Noradrenaline/L-Adrenaline is linked to AB3G31_00815 [qseC] (relation type not given).
  AB3G31_00815 [qseC] indirectly activates AB3G31_10270 [glrK].
  AB3G31_10270 [glrK] activates the complex of AB3G31_10260 [glrR] + AB3G31_20125 [rpoN] by phosphorylation.
  The complex of AB3G31_18290 [pilJ] + AB3G31_18285 [chpA] + AB3G31_18295 [pilI] activates AB3G31_18305 [pilG] and AB3G31_18300 [pilH] by phosphorylation.
  The complex of AB3G31_02575 [cheA] + AB3G31_01080 [aer] group (AB3G31_01080 [aer], AB3G31_02920 [aer], AB3G31_15995 [aer], AB3G31_11155 [tsr], AB3G31_17290 [tsr], AB3G31_12165 [tar], AB3G31_12400 [tar], AB3G31_01570 [mcp], AB3G31_02910 [mcp], AB3G31_02915 [mcp], AB3G31_03615 [mcp], AB3G31_03980 [mcp], AB3G31_06920 [mcp], AB3G31_09135 [mcp], AB3G31_09480 [mcp], AB3G31_10935 [mcp], AB3G31_11675 [mcp], AB3G31_11925 [mcp], AB3G31_12405 [mcp], AB3G31_13920 [mcp], AB3G31_14055 [mcp], AB3G31_14350 [mcp], AB3G31_14880 [mcp], AB3G31_15835 [mcp], AB3G31_17335 [mcp], AB3G31_20560 [mcp], AB3G31_20715 [mcp]) + AB3G31_02580 [cheW] group (AB3G31_02580 [cheW], AB3G31_06925 [cheW], AB3G31_10930 [cheW], AB3G31_14875 [cheW]) activates cheY/AB3G31_02570 [cheY]/AB3G31_08940 [cheY], AB3G31_02595 [cheB]/AB3G31_16310 [cheBR] and AB3G31_20685 [cheV] by phosphorylation.
  AB3G31_02595 [cheB]/AB3G31_16310 [cheBR] inhibits AB3G31_01080 [aer] group by demethylation.
  AB3G31_02585 [cheR]/AB3G31_16310 [cheBR] activates AB3G31_01080 [aer] group by methylation.
  Succinate/Fumarate is linked to AB3G31_19005 [dctS]/AB3G31_21590 [dctS] (relation type not given).
  AB3G31_19005 [dctS]/AB3G31_21590 [dctS] activates AB3G31_19010 [dctR]/AB3G31_21585 [dctR] by phosphorylation.
  AB3G31_19010 [dctR]/AB3G31_21585 [dctR] induces expression of AB3G31_05060 [dctP] group (AB3G31_05060 [dctP], AB3G31_05825 [dctP], AB3G31_05985 [dctP], AB3G31_07115 [dctP], AB3G31_09420 [dctP], AB3G31_10600 [dctP], AB3G31_13350 [dctP], AB3G31_14115 [dctP], AB3G31_19000 [dctP]), AB3G31_05075 [dctQ] group (AB3G31_05075 [dctQ], AB3G31_05820 [dctQ], AB3G31_05980 [dctQ], AB3G31_07125 [dctQ], AB3G31_09415 [dctQ], AB3G31_10590 [dctQ], AB3G31_14105 [dctQ], AB3G31_18995 [dctQ]) and AB3G31_05070 [dctM] group (AB3G31_05070 [dctM], AB3G31_05815 [dctM], AB3G31_05975 [dctM], AB3G31_07120 [dctM], AB3G31_09410 [dctM], AB3G31_10595 [dctM], AB3G31_14110 [dctM], AB3G31_18990 [dctM]).
  AB3G31_03565 [algZ] activates AB3G31_03570 [algR] by phosphorylation.
  AB3G31_01130 [rpfG] acts indirectly on AB3G31_20125 [rpoN].
  AB3G31_13215 [regB] activates AB3G31_13220 [regA] by phosphorylation.
  AB3G31_13220 [regA] induces expression of AB3G31_04850 [CYC]/AB3G31_14285 [CYC]/AB3G31_18345 [CYC], petA, AB3G31_04275 [CYTB], AB3G31_04280 [CYC1], ccoN, ccoO, AB3G31_02215 [ccoQ], ccoP, AB3G31_16245 [cydA], cydB and cydX.
  3-Hydroxy-palmitic acid methyl ester is linked to AB3G31_20090 [phcS] (relation type not given).
  AB3G31_20090 [phcS] activates AB3G31_20085 [phcR] by phosphorylation.
  flgM inhibits AB3G31_02375 [fliA].

[Genes]
  phoR (AB3G31_09935): (GenBank) phosphate regulon sensor histidine kinase PhoR [K07636; EC 2.7.13.3]
  phoB (AB3G31_09930): (GenBank) phosphate regulon transcriptional regulator PhoB [K07657]
  AB3G31_08350: alkaline phosphatase D family protein [K01113; EC 3.1.3.1]
  pstS (AB3G31_09905): (GenBank) phosphate ABC transporter substrate-binding protein PstS [K02040]
  AB3G31_09795: ATP-binding protein [K07638; EC 2.7.13.3]
  ompR (AB3G31_09800): (GenBank) two-component system response regulator OmpR [K07659]
  AB3G31_04480: DegQ family serine endoprotease [K04771; EC 3.4.21.107]
  AB3G31_16425: Do family serine endopeptidase [K04771; EC 3.4.21.107]
  creC (AB3G31_07075): (GenBank) two-component system sensor histidine kinase CreC [K07641; EC 2.7.13.3]
  creB (AB3G31_07080): (GenBank) two-component system response regulator CreB [K07663]
  AB3G31_09690: efflux RND transporter periplasmic adaptor subunit [K07799]
  AB3G31_09695: efflux RND transporter permease subunit [K07788]
  AB3G31_00815: ATP-binding protein [K07645; EC 2.7.13.3]
  AB3G31_00810: response regulator [K07666]
  flhD (AB3G31_07755): (GenBank) flagellar transcriptional regulator FlhD [K02403]
  flhC (AB3G31_07760): (GenBank) flagellar transcriptional regulator FlhC [K02402]
  AB3G31_02460: flagellin [K02406]
  AB3G31_02465: flagellin [K02406]
  AB3G31_02375: RNA polymerase sigma factor FliA [K02405]
  motA (AB3G31_02415): (GenBank) flagellar motor stator protein MotA [K02556]
  AB3G31_21295: DUF4118 domain-containing protein [K07646; EC 2.7.13.3]
  kdpE (AB3G31_21290): (GenBank) two-component system response regulator KdpE [K07667]
  kdpA (AB3G31_21310): (GenBank) potassium-transporting ATPase subunit KdpA [K01546]
  kdpB (AB3G31_21305): (GenBank) potassium-transporting ATPase subunit KdpB [K01547; EC 7.2.2.6]
  kdpC (AB3G31_21300): (GenBank) potassium-transporting ATPase subunit KdpC [K01548]
  AB3G31_13615: sensor histidine kinase N-terminal domain-containing protein [K07649; EC 2.7.13.3]
  AB3G31_13610: response regulator transcription factor [K07774]
  AB3G31_03805: tripartite tricarboxylate transporter permease [K07793]
  AB3G31_13595: tripartite tricarboxylate transporter permease [K07793]
  AB3G31_03800: tripartite tricarboxylate transporter TctB family protein [K07794]
  AB3G31_13600: tripartite tricarboxylate transporter TctB family protein [K07794]
  AB3G31_02030: tripartite tricarboxylate transporter substrate-binding protein [K07795]
  AB3G31_05810: tripartite tricarboxylate transporter substrate binding protein [K07795]
  AB3G31_13605: tripartite tricarboxylate transporter substrate-binding protein [K07795]
  AB3G31_17965: COX15/CtaA family protein [K02259; EC 1.17.99.9]
  dnaA (AB3G31_00005): (GenBank) chromosomal replication initiator protein DnaA [K02313]
  AB3G31_07350: MBOAT family O-acyltransferase [K03739]
  ddpX (AB3G31_12305): (GenBank) D-alanyl-D-alanine dipeptidase [K08641; EC 3.4.13.22]
  AB3G31_04695: aldolase/citrate lyase family protein [K01644; EC 4.1.3.34]
  AB3G31_11010: CoA ester lyase [K01644; EC 4.1.3.34]
  AB3G31_03565: histidine kinase [K08082; EC 2.7.13.3]
  AB3G31_03570: LytTR family DNA-binding domain-containing protein [K08083]
  AB3G31_02555: response regulator transcription factor [K07689]
  AB3G31_04805: response regulator transcription factor [K07689]
  AB3G31_01540: fatty acid desaturase [K10255; EC 1.14.19.23, 1.14.19.45]
  AB3G31_12420: [protein-PII] uridylyltransferase [K00990; EC 2.7.7.59]
  AB3G31_13090: P-II family nitrogen regulator [K04751]
  glnL (AB3G31_16375): (GenBank) nitrogen regulation protein NR(II) [K07708; EC 2.7.13.3]
  ntrC (AB3G31_16370): (GenBank) nitrogen regulation protein NR(I) [K07712]
  AB3G31_00410: glutamine synthetase family protein [K01915; EC 6.3.1.2]
  AB3G31_13400: glutamine synthetase family protein [K01915; EC 6.3.1.2]
  AB3G31_02680: ATP-binding protein [K13598; EC 2.7.13.3]
  AB3G31_02675: response regulator [K13599]
  AB3G31_05740: thiolase family protein [K00626; EC 2.3.1.9]
  bktB (AB3G31_13825): (GenBank) beta-ketothiolase BktB [K00626; EC 2.3.1.9]
  AB3G31_17595: acetyl-CoA C-acetyltransferase [K00626; EC 2.3.1.9]
  AB3G31_19020: acetyl-CoA C-acyltransferase [K00626; EC 2.3.1.9]
  AB3G31_08135: dicarboxylate/amino acid:cation symporter [K11103]
  dctA (AB3G31_11000): (GenBank) C4-dicarboxylate transporter DctA [K11103]
  AB3G31_02890: HAMP domain-containing sensor histidine kinase [K02668; EC 2.7.13.3]
  AB3G31_02885: sigma-54 dependent transcriptional regulator [K02667]
  AB3G31_20125: RNA polymerase factor sigma-54 [K03092]
  AB3G31_01930: pilin [K02650]
  AB3G31_10270: ATP-binding protein [K07711; EC 2.7.13.3]
  AB3G31_10260: sigma 54-interacting transcriptional regulator [K07715]
  AB3G31_02585: CheR family methyltransferase [K00575; EC 2.1.1.80]
  AB3G31_16310: chemotaxis protein CheB [K13924; EC 2.1.1.80, 3.1.1.61]
  AB3G31_01570: methyl-accepting chemotaxis protein [K03406]
  AB3G31_02910: methyl-accepting chemotaxis protein [K03406]
  AB3G31_02915: methyl-accepting chemotaxis protein [K03406]
  AB3G31_03615: methyl-accepting chemotaxis protein [K03406]
  AB3G31_03980: methyl-accepting chemotaxis protein [K03406]
  AB3G31_06920: methyl-accepting chemotaxis protein [K03406]
  AB3G31_09135: methyl-accepting chemotaxis protein [K03406]
  AB3G31_09480: methyl-accepting chemotaxis protein [K03406]
  AB3G31_10935: methyl-accepting chemotaxis protein [K03406]
  AB3G31_11675: methyl-accepting chemotaxis protein [K03406]
  AB3G31_11925: methyl-accepting chemotaxis protein [K03406]
  AB3G31_12405: methyl-accepting chemotaxis protein [K03406]
  AB3G31_13920: methyl-accepting chemotaxis protein [K03406]
  AB3G31_14055: methyl-accepting chemotaxis protein [K03406]
  AB3G31_14350: methyl-accepting chemotaxis protein [K03406]
  AB3G31_14880: methyl-accepting chemotaxis protein [K03406]
  AB3G31_15835: methyl-accepting chemotaxis protein [K03406]
  AB3G31_17335: methyl-accepting chemotaxis protein [K03406]
  AB3G31_20560: methyl-accepting chemotaxis protein [K03406]
  AB3G31_20715: methyl-accepting chemotaxis protein [K03406]
  AB3G31_11155: methyl-accepting chemotaxis protein [K05874]
  AB3G31_17290: methyl-accepting chemotaxis protein [K05874]
  AB3G31_12165: methyl-accepting chemotaxis protein [K05875]
  AB3G31_12400: methyl-accepting chemotaxis protein [K05875]
  AB3G31_01080: methyl-accepting chemotaxis protein [K03776]
  AB3G31_02920: methyl-accepting chemotaxis protein [K03776]
  AB3G31_15995: methyl-accepting chemotaxis protein [K03776]
  AB3G31_02580: chemotaxis protein CheW [K03408]
  AB3G31_06925: chemotaxis protein CheW [K03408]
  AB3G31_10930: chemotaxis protein CheW [K03408]
  AB3G31_14875: chemotaxis protein CheW [K03408]
  AB3G31_02575: chemotaxis protein CheW [K03407; EC 2.7.13.3]
  cheY (AB3G31_02405): (GenBank) chemotaxis response regulator CheY [K03413]
  AB3G31_02570: response regulator [K03413]
  AB3G31_08940: response regulator [K03413]
  AB3G31_02595: chemotaxis response regulator protein-glutamate methylesterase [K03412; EC 3.1.1.61, 3.5.1.44]
  AB3G31_20685: chemotaxis protein [K03415]
  AB3G31_18290: methyl-accepting chemotaxis protein [K02660]
  AB3G31_18295: chemotaxis protein CheW [K02659]
  AB3G31_18285: Hpt domain-containing protein [K06596]
  AB3G31_18305: response regulator [K02657]
  AB3G31_18300: response regulator [K02658]
  AB3G31_15910: response regulator [K11443]
  AB3G31_19005: PAS domain S-box protein [K11711; EC 2.7.13.3]
  AB3G31_21590: PAS domain S-box protein [K11711; EC 2.7.13.3]
  AB3G31_19010: response regulator [K11712]
  AB3G31_21585: response regulator [K11712]
  AB3G31_05060: TRAP transporter substrate-binding protein [K11688]
  AB3G31_05825: TRAP transporter substrate-binding protein [K11688]
  AB3G31_05985: TRAP transporter substrate-binding protein [K11688]
  AB3G31_07115: TRAP transporter substrate-binding protein [K11688]
  AB3G31_09420: sialic acid TRAP transporter substrate-binding protein SiaP [K11688]
  AB3G31_10600: DctP family TRAP transporter solute-binding subunit [K11688]
  AB3G31_13350: TRAP transporter substrate-binding protein [K11688]
  AB3G31_14115: TRAP transporter substrate-binding protein [K11688]
  AB3G31_19000: TRAP transporter substrate-binding protein [K11688]
  AB3G31_05075: TRAP transporter small permease subunit [K11689]
  AB3G31_05820: TRAP transporter small permease [K11689]
  AB3G31_05980: TRAP transporter small permease subunit [K11689]
  AB3G31_07125: TRAP transporter small permease subunit [K11689]
  AB3G31_09415: TRAP transporter small permease [K11689]
  AB3G31_10590: TRAP transporter small permease [K11689]
  AB3G31_14105: TRAP transporter small permease [K11689]
  AB3G31_18995: TRAP transporter small permease [K11689]
  AB3G31_05070: TRAP transporter large permease subunit [K11690]
  AB3G31_05815: TRAP transporter large permease [K11690]
  AB3G31_05975: TRAP transporter large permease subunit [K11690]
  AB3G31_07120: TRAP transporter large permease subunit [K11690]
  AB3G31_09410: TRAP transporter large permease [K11690]
  AB3G31_10595: TRAP transporter large permease [K11690]
  AB3G31_14110: TRAP transporter large permease subunit [K11690]
  AB3G31_18990: TRAP transporter large permease subunit [K11690]
  AB3G31_20625: amino acid ABC transporter ATP-binding protein [K10004; EC 7.4.2.1]
  AB3G31_20630: amino acid ABC transporter permease [K10002]
  AB3G31_20635: amino acid ABC transporter permease [K10003]
  AB3G31_13550: amino acid ABC transporter substrate-binding protein [K10001]
  AB3G31_20640: amino acid ABC transporter substrate-binding protein [K10001]
  AB3G31_19100: type II asparaginase [K05597; EC 3.5.1.38]
  AB3G31_01130: HD domain-containing phosphohydrolase [K13815]
  AB3G31_14705: Crp/Fnr family transcriptional regulator [K10914]
  AB3G31_15390: Crp/Fnr family transcriptional regulator [K10914]
  AB3G31_18615: cyclic nucleotide-binding domain-containing protein [K10914]
  AB3G31_20845: cyclic nucleotide-binding domain-containing protein [K10914]
  AB3G31_21720: glutaminase [K01425; EC 3.5.1.2]
  AB3G31_13215: ATP-binding protein [K15011; EC 2.7.13.3]
  AB3G31_13220: response regulator transcription factor [K15012]
  petA (AB3G31_04270): (GenBank) ubiquinol-cytochrome c reductase iron-sulfur subunit [K00411; EC 7.1.1.8]
  AB3G31_04275: cytochrome bc complex cytochrome b subunit [K00412]
  AB3G31_04280: cytochrome c1 [K00413]
  AB3G31_04850: c-type cytochrome [K08738]
  AB3G31_14285: c-type cytochrome [K08738]
  AB3G31_18345: c-type cytochrome [K08738]
  ccoN (AB3G31_02225): (GenBank) cytochrome-c oxidase, cbb3-type subunit I [K00404; EC 7.1.1.9]
  ccoO (AB3G31_02220): (GenBank) cytochrome-c oxidase, cbb3-type subunit II [K00405]
  AB3G31_02215: cbb3-type cytochrome c oxidase subunit 3 [K00407]
  ccoP (AB3G31_02210): (GenBank) cytochrome-c oxidase, cbb3-type subunit III [K00406]
  AB3G31_16245: cytochrome ubiquinol oxidase subunit I [K00425; EC 7.1.1.7]
  cydB (AB3G31_16240): (GenBank) cytochrome d ubiquinol oxidase subunit II [K00426; EC 7.1.1.7]
  cydX (AB3G31_16235): (GenBank) cytochrome bd-I oxidase subunit CydX [K00424; EC 7.1.1.7]
  AB3G31_12270: TolC family outer membrane protein [K12340]
  AB3G31_20095: class I SAM-dependent methyltransferase [K19620]
  AB3G31_20090: ATP-binding protein [K19621; EC 2.7.13.3]
  AB3G31_20085: hybrid sensor histidine kinase/response regulator [K19622]
  epsE (AB3G31_07455): (GenBank) polysaccharide export protein EpsE [K01991]
  AB3G31_17065: XrtA/PEP-CTERM system exopolysaccharide export protein [K01991]
  AB3G31_05915: low molecular weight protein-tyrosine-phosphatase [K25307; EC 3.1.3.48]
  AB3G31_17895: low molecular weight protein-tyrosine-phosphatase [K25307; EC 3.1.3.48]
  wecB (AB3G31_17040): (GenBank) UDP-N-acetylglucosamine 2-epimerase (non-hydrolyzing) [K01791; EC 5.1.3.14]
  wecB (AB3G31_21840): (GenBank) UDP-N-acetylglucosamine 2-epimerase (non-hydrolyzing) [K01791; EC 5.1.3.14]
  flgM (AB3G31_02365): (GenBank) flagellar biosynthesis anti-sigma factor FlgM [K02398]
  AB3G31_04800
  AB3G31_11580
  AB3G31_12085: acetyl-CoA C-acyltransferase [K00626; EC 2.3.1.9]
  AB3G31_21880
